Citrate cycle (TCA cycle) in Candidatus Ishikawaella capsulata Mpkobe
Subsystem of KBase model GCF_000828515.1, a genome-scale metabolic model of Candidatus Ishikawaella capsulata Mpkobe. It holds 11 reactions and 9 genes.
The model file names no subsystems; reactions are grouped by the subsystem or pathway that their identifiers have in BiGG, VMH, KEGG or MetaCyc, so a group may be only a fragment of its pathway.

reaction | equation | compartment | EC | gene rule | PMID
(S)-malate:NAD+ oxidoreductase | NAD + L-Malate <-> NADH + Oxaloacetate + H+ | cytosol | 1.1.1.299, 1.1.1.37 | ICMP_RS00910 | -
acetyl-CoA:oxaloacetate C-acetyltransferase (thioester-hydrolysing) | H2O + Acetyl-CoA + Oxaloacetate -> CoA + H+ + Citrate | cytosol | 2.3.3.1, 2.3.3.16, 2.3.3.3 | ICMP_RS02430 | -
citrate hydro-lyase (cis-aconitate-forming) | Citrate <-> H2O + cis-Aconitate | cytosol | 4.2.1.3, 4.2.1.4 | ICMP_RS00435 | -
isocitrate hydro-lyase (cis-aconitate-forming) | Isocitrate <-> H2O + cis-Aconitate | cytosol | 4.2.1.3 | ICMP_RS00435 | -
Succinate:CoA ligase (ADP-forming) | ATP + CoA + Succinate <-> ADP + Phosphate + Succinyl-CoA | cytosol | 6.2.1.5 | ICMP_RS02395 and ICMP_RS02390 | -
succinyl-CoA:enzyme N6-(dihydrolipoyl)lysine S-succinyltransferase | Succinyl-CoA + Dihydrolipoamide <-> CoA + S-Succinyldihydrolipoamide | cytosol | 2.3.1.61 | ICMP_RS02400 | -
3-Carboxy-1-hydroxypropyl-ThPP:lipoamde | Lipoamide + 3-Carboxy-1-hydroxypropyl-ThPP <-> TPP + S-Succinyldihydrolipoamide | cytosol | 1.2.4.2 | ICMP_RS02405 | -
2-Oxoglutarate:Thiamin diphosphate 2-oxidoreductase(decarboxylating | 2-Oxoglutarate + TPP + H+ -> CO2 + 3-Carboxy-1-hydroxypropyl-ThPP | cytosol | 1.2.4.2 | ICMP_RS02405 | -
(S)-malate hydro-lyase (fumarate-forming) | L-Malate <-> H2O + Fumarate | cytosol | 4.2.1.2 | ICMP_RS02125 | -
Isocitrate:NADP+ oxidoreductase (decarboxylating) | NADP + Isocitrate <-> NADPH + H+ + Oxalosuccinate | cytosol | 1.1.1.42 | ICMP_RS01775 | -
oxalosuccinate carboxy-lyase (2-oxoglutarate-forming) | H+ + Oxalosuccinate -> CO2 + 2-Oxoglutarate | cytosol | 1.1.1.42, 4.1.1.- | ICMP_RS01775 | -